Organism: Spirodela polyrhiza
Source: SpirodelaCyc enzyme list, placed on PMN pathways by enzyme name (computationally predicted pathway/genome database)

Steps:
1. citrate + coenzyme A + ATP => oxaloacetate + acetyl-CoA + phosphate + ADP (EC 2.3.3.8)
   enzyme: ATP-citrate synthase, encoded by SPIPO6G0019800, SPIPO3G0069800
2. coenzyme A + a [pyruvate dehydrogenase E2 protein] N6-S-acetyldihydrolipoyl-L-lysine => acetyl-CoA + a [pyruvate dehydrogenase E2 protein] N6-dihydrolipoyl-L-lysine (EC 2.3.1.12)
   enzyme: lipoate acetyltransferase, encoded by SPIPO3G0012700, SPIPO11G0004500, SPIPO7G0040400, SPIPO15G0030700
   follows step 4
3. a [pyruvate dehydrogenase E2 protein] N6-dihydrolipoyl-L-lysine + NAD+ => a [pyruvate dehydrogenase E2 protein] N6-lipoyl-L-lysine + NADH + H+ (EC 1.8.1.4)
   enzyme: dihydrolipoamide dehydrogenase, encoded by SPIPO0G0087000, SPIPO6G0029900
4. pyruvate + a [pyruvate dehydrogenase E2 protein] N6-lipoyl-L-lysine + H+ => a [pyruvate dehydrogenase E2 protein] N6-S-acetyldihydrolipoyl-L-lysine + CO2 (EC 1.2.4.1)
   enzyme: pyruvate:[dihydrolipoyllysine-residue acetyltransferase]-lipoyllysine 2-oxidoreductase, encoded by SPIPO6G0042100, SPIPO6G0025500, SPIPO6G0001000, SPIPO11G0045400

Genes (12): SPIPO6G0019800, SPIPO3G0069800, SPIPO3G0012700, SPIPO11G0004500, SPIPO7G0040400, SPIPO15G0030700, SPIPO0G0087000, SPIPO6G0029900, SPIPO6G0042100, SPIPO6G0025500, SPIPO6G0001000, SPIPO11G0045400

This is the pathway superpathway of acetyl-CoA biosynthesis

Identifier: PWY-5173
Pathway class: Acetyl-CoA Biosynthesis
Sub-pathways: acetyl-CoA biosynthesis III (from citrate); pyruvate decarboxylation to acetyl CoA
Linked pathways: pyruvate -> Calvin-Benson-Bassham cycle -> glycolysis IV (plant cytosol)
Evidence in the reference record: curator inference

Summary (from the reference record of this pathway):
Acetyl-CoA is a central metabolite that plays important roles in many aspects of metabolism. In plant cells, there are at least four distinct acetyl-CoA pools in different subcellular compartments, the cytosol, the mitochondrion, the plastid, and the microbody. Each pool is used in the biosynthesis of distinct metabolites in the corresponding subcellular location. The cytosolic acetyl-CoAs are substrates for the synthesis of many secondary metabolites including flavonoids and terpenoids, and very long chain fatty acids which are themselves substrates for storage lipids and cuticle waxes. The mitochondrial acetyl-CoAs feed into the TCA cycle for the generation of energy and reducing power. The plastid acetyl-CoAs serve as precursors of de novo fatty acid biosynthesis. In the glyoxysome, acetyl-CoAs generated from the breakdown of storage lipids are converted to carbohydrates via the glyoxylate cycle and gluconeogenesis. Research advances in the recent years have addressed questions concerning where the individual acetyl-CoA pools are made from, especially for the mitochondrial, plastid and cytosolic pools. In the mitochondrion and plastid, acetyl-CoA is derived from pyruvate by pyruvate dehydrogenase complex composed of three enzyme activities, pyruvate dehydrogenase, dihydrolipoyl acetyltransferase, and dihydrolipoyl dehydrogenase. Pyruvate is generated from glycolysis in the cytosol which then enters the mitochondrion. In the plastid, pyruvate is generated from the Calvin cycle. Plants have two forms of pyruvate dehydrogenase complex, one in the plastid and the other in the mitochondrion. The two complexes differ in many aspects of enzyme characteristics and regulations. In the cytosol, acetyl-CoA is generated from citrate, which itself is derived from the TCA cycle and exported out of the mitochondrion. The conversion of citrate to acetyl-CoA is catalyzed by citrate-ATP lyase. This enzyme activity has only been detected in plants and vertebrates.
